One subsystem of Gut microbiome atlas model msp_1818, a genome-scale metabolic model of unclassified Saccharopolyspora (metagenomic species pangenome msp_1818): 14 reactions.
The model file names no subsystems; reactions are grouped by the subsystem or pathway that their identifiers have in BiGG, VMH, KEGG or MetaCyc, so a group may be only a fragment of its pathway.

1. UDPglucose 4-epimerase, EC 5.1.3.2
   UDP-glucose ⇌ UDP-galactose  (cytosol)

2. UTP:alpha-D-hexose-1-phosphate uridylyltransferase, EC 2.7.7.10
   UTP + D-Galactose 1-phosphate ⇌ PPi + UDP-galactose  (cytosol)

3. UDP-D-galactopyranose furanomutase, EC 5.4.99.9
   UDP-galactose ⇌ UDP-D-galacto-1,4-furanose  (cytosol)

4. UDPglucose:alpha-D-galactose-1-phosphate uridylyltransferase, EC 2.7.7.12
   UDP-glucose + D-Galactose 1-phosphate ⇌ UDP-galactose + Glucose-1-phosphate  (cytosol)

5. alpha-D-Glucoside glucohydrolase, EC 3.2.1.20, 3.2.1.26, 3.2.1.48
   H2O + Sucrose → D-Glucose + D-Fructose  (cytosol)

6. ATP:D-galactose 1-phosphotransferase, EC 2.7.1.6
   ATP + Galactose → ADP + D-Galactose 1-phosphate  (cytosol)

7. D-Galactose:NAD+ 1-oxidoreductase, EC 1.1.1.48
   NAD + Galactose ⇌ NADH + H+ + D-Galactono-1,4-lactone  (cytosol)

8. D-Galactose:NADP+ 1-oxidoreductase, EC 1.1.1.48, 1.1.1.120
   NADP + Galactose ⇌ NADPH + H+ + D-Galactono-1,4-lactone  (cytosol)

9. D-Galactose:NADP+ 1-oxidoreductase, EC 1.1.1.120
   NADP + Galactose ⇌ NADPH + H+ + D-Galactono-1,5-lactone  (cytosol)

10. D-Galactose:NAD+ 1-oxidoreductase, EC 1.1.1.121
   NAD + Galactose ⇌ NADH + H+ + D-Galactono-1,5-lactone  (cytosol)

11. ATP:D-tagatose-6-phosphate 1-phosphotransferase, EC 2.7.1.11, 2.7.1.144, 2.7.1.145, 2.7.1.56
   ATP + D-Tagatose 6-phosphate → ADP + D-Tagatose 1,6-biphosphate  (cytosol)

12. ATP:2-dehydro-3-deoxy-galactonokinase, EC 2.7.1.58
   ATP + 2-Dehydro-3-deoxy-D-galactonate → ADP + 2-Dehydro-3-deoxy-D-galactonate 6-phosphate  (cytosol)

13. D-Galactose:NAD+ 1-oxidoreductase, EC 1.1.1.21
   NADH + H+ + Galactose ⇌ NAD + Dulcose  (cytosol)

14. D-Galactose:NADP+ 1-oxidoreductase, EC 1.1.1.21
   NADPH + H+ + Galactose ⇌ NADP + Dulcose  (cytosol)

Subsystem: Galactose metabolism